Hydrogen sulfide biosynthesis in Microbotryum intermedium

Class: Sulfur metabolism. Proteins placed by automatic annotation (unreviewed entries).

Sub-pathway: sulfite from sulfate
Step 1 of 3: sulfate adenylyltransferase (EC 2.7.7.4); adenylyl-sulfate kinase (EC 2.7.1.25). Genes: MET3 (BQ2448_1117, A0A238FCI8)
  sulfate + ATP + H(+) = adenosine 5'-phosphosulfate + diphosphate [RHEA:18133]
  adenosine 5'-phosphosulfate + ATP = 3'-phosphoadenylyl sulfate + ADP + H(+) [RHEA:24152]
